# FoxO signaling pathway - Anopheles albimanus
KEGG pathway aali04068
Organism: Anopheles albimanus (Eukaryotes > Animals > Insects > Diptera)
Projected from a reference pathway through KEGG orthologs, so not all of it need apply to this organism.
Class: Environmental Information Processing > Signal transduction

The forkhead box O (FOXO) family of transcription factors regulates the expression of genes in cellular physiological events including apoptosis, cell-cycle control, glucose metabolism, oxidative stress resistance, and longevity. A central regulatory mechanism of FOXO proteins is phosphorylation by the serine-threonine kinase Akt/protein kinase B (Akt/PKB), downstream of phosphatidylinositol 3-kinase (PI3K), in response to insulin or several growth factors. Phosphorylation at three conserved residues results in the export of FOXO proteins from the nucleus to the cytoplasm, thereby decreasing expression of FOXO target genes. In contrast, the stress-activated c-Jun N-terminal kinase (JNK) and the energy sensing AMP-activated protein kinase (AMPK), upon oxidative and nutrient stress stimuli phosphorylate and activate FoxOs. Aside from PKB, JNK and AMPK, FOXOs are regulated by multiple players through several post-translational modifications, including phosphorylation, but also acetylation, methylation and ubiquitylation.

## Interactions and regulation (reference wiring, genes placed by orthology)
- babo activates Smox.
- ADP activates Lkb1.
- Lkb1 activates alc/118456520 [PRKAA] and foxo by phosphorylation.
- alc/118456520 [PRKAA] activates foxo by phosphorylation.
- AMP activates Lkb1.
- Med activates Smox.
- bsk/118461839 [JNK] activates foxo by phosphorylation.
- nmo inhibits foxo by phosphorylation.
- homer indirectly activates Pi3K92E.
- Pi3K92E activates Phosphatidylinositol-3,4,5-trisphosphate.
- Phosphatidylinositol-3,4,5-trisphosphate activates Pdk1.
- Pdk1 activates IKKbeta and Akt by phosphorylation.
- Akt activates IKKbeta by phosphorylation.
- Akt inhibits foxo by phosphorylation.
- IKKbeta inhibits foxo by phosphorylation.
- 118457079 [CSNK1E] activates foxo by phosphorylation.
- 118462892 [P38] activates foxo by phosphorylation.
- Cdk2 inhibits foxo by phosphorylation.
- Art1 activates foxo by methylation.
- Usp7 inhibits foxo.
- foxo induces expression of CycB/CycB3, 118464706 [CCND2], polo/SAK, Gadd45, BNIP3, Atg12, 118456526 [GABARAP], 118463499 [katE], Sod2, Pepck1, G6P and 118467271 [FBXO25_32].
- Egfr activates drk.
- drk activates Sos.
- Sos activates Ras85D.
- Ras85D activates 118467124 [BRAF].
- 118467124 [BRAF] activates Dsor1 by phosphorylation.
- Dsor1 activates rl by phosphorylation.
- rl inhibits foxo by phosphorylation.

## Genes
- babo (118458665): TGF-beta receptor type-1-like isoform X1 [K04674; EC 2.7.11.30]
- Med (118468295): mothers against decapentaplegic homolog 4-like isoform X1 [K04501]
- Smox (118459132): mothers against decapentaplegic homolog 3-like [K23605]
- Lkb1 (118457387): LOW QUALITY PROTEIN: serine/threonine-protein kinase stk11-like [K07298; EC 2.7.11.1]
- 118456520: 5'-AMP-activated protein kinase catalytic subunit alpha-2-like [K07198; EC 2.7.11.31]
- alc (118459281): 5'-AMP-activated protein kinase subunit beta-1-like [K07199]
- nmo (118467350): serine/threonine-protein kinase NLK-like [K04468; EC 2.7.11.24]
- Skp2 (118465925): S-phase kinase-associated protein 2-like [K03875]
- Usp7 (118460741): ubiquitin carboxyl-terminal hydrolase 7-like isoform X1 [K11838; EC 3.4.19.12]
- 118461839: stress-activated protein kinase JNK-like isoform X1 [K04440; EC 2.7.11.24]
- bsk (118461841): stress-activated protein kinase JNK isoform X1 [K04440; EC 2.7.11.24]
- 118466994: LIRP-like [K04526]
- 118467312: probable insulin-like peptide 2 isoform X1 [K04526]
- Pi3K92E (118464411): phosphatidylinositol 4,5-bisphosphate 3-kinase catalytic subunit delta isoform-like [K00922; EC 2.7.1.153]
- Pdk1 (118458146): 3-phosphoinositide-dependent protein kinase 1-like [K06276; EC 2.7.11.1]
- IKKbeta (118468506): inhibitor of nuclear factor kappa-B kinase subunit beta-like [K07209; EC 2.7.11.10]
- Akt (118460098): RAC serine/threonine-protein kinase-like isoform X1 [K04456; EC 2.7.11.1]
- foxo (118461262): forkhead box protein O-like isoform X1 [K09408]
- homer (118460016): homer protein homolog 1-like [K15010]
- 118457079: casein kinase I-like isoform X1 [K08960; EC 2.7.11.1]
- Egfr (118460471): epidermal growth factor receptor-like isoform X1 [K04361; EC 2.7.10.1]
- drk (118467018): growth factor receptor-bound protein 2 [K04364]
- Sos (118458740): protein son of sevenless-like isoform X1 [K03099]
- Ras85D (118460069): ras-like protein 1 [K07827]
- 118467124: raf homolog serine/threonine-protein kinase Raf-like isoform X1 [K04365; EC 2.7.11.1]
- Dsor1 (118468867): dual specificity mitogen-activated protein kinase kinase dSOR1-like [K04368; EC 2.7.12.2]
- rl (118467663): mitogen-activated protein kinase 1-like [K04371; EC 2.7.11.24]
- 118462892: mitogen-activated protein kinase p38b-like isoform X1 [K04441; EC 2.7.11.24]
- Cdk2 (118456303): cyclin-dependent kinase 2-like [K02206; EC 2.7.11.22]
- Art1 (118456587): protein arginine N-methyltransferase 1-like [K11434; EC 2.1.1.319]
- 118459033: fork head domain transcription factor slp2-like [K09385]
- CycB (118465805): G2/mitotic-specific cyclin-B2-like [K05868]
- CycB3 (118465872): G2/mitotic-specific cyclin-B3-like [K21771]
- 118464706: G1/S-specific cyclin-D2-like [K10151]
- polo (118461516): serine/threonine-protein kinase polo-like isoform X1 [K06631; EC 2.7.11.21]
- SAK (118468935): serine/threonine-protein kinase PLK4-like [K08863; EC 2.7.11.21]
- Gadd45 (118467131): uncharacterized protein LOC118467131 [K04402]
- BNIP3 (118456760): BNIP3 homolog [K15464]
- Atg12 (118463330): autophagy protein 12-like [K08336]
- 118456526: gamma-aminobutyric acid receptor-associated protein [K08341]
- 118463499: catalase-like [K03781; EC 1.11.1.6]
- Sod2 (118466057): superoxide dismutase [Mn], mitochondrial-like [K04564; EC 1.15.1.1]
- Pepck1 (118457840): phosphoenolpyruvate carboxykinase [GTP]-like [K01596; EC 4.1.1.32]
- G6P (118467764): glucose-6-phosphatase 3-like isoform X1 [K01084; EC 3.1.3.9]
- 118467271: F-box only protein 25-like [K10305]
